Organism: Glycine max
Source: MapMan bin assignment (PLAZA 5.0)

Metabolite transporter (108):
LOC106798137, LOC100793298, LOC100795165, LOC100785533, LOC100780766, LOC100799518, LOC100813527, LOC100789611, LOC100783627, LOC100820480, LOC100799094, LOC100783792, Glyma.07G100100, LOC100816310, MATE, LOC100788339, LOC100800364, LOC100792993, LOC100500204, LOC100787340, LOC100786948, LOC100801932, LOC100808206, Glyma.09G134025, LOC100776083,
LOC100789080, LOC100789487, LOC100783326, LOC100816717, Glyma.11G028900, Glyma.10G231800, LOC100798370, LOC100789145, LOC100777237, Glyma.09G114351, MATE13, LOC100799559, Glyma.10G267600, LOC100805257, LOC100813022, LOC100797962, LOC100790437, LOC100794717, LOC100793135, LOC102660211, LOC100799007, LOC100800796, LOC100817098, LOC115333220, Glyma.17G136400,
LOC100796360, LOC100816460, LOC100798616, LOC100800053, LOC100805916, LOC100801964, LOC100815319, LOC106796893, LOC100792712, LOC100814869, LOC100777255, LOC100813436, LOC100811560, LOC100790131, Glyma.17G136350, LOC100796652, Glyma.12G099300, Glyma.09G178850, LOC100775619, LOC100811167, LOC100813142, LOC100786872, LOC100794753, LOC100797729, LOC100792203,
Glyma.03G005501, Glyma.13G275600, LOC100782561, LOC100780165, LOC100788647, LOC100801336, LOC100793398, LOC100787316, LOC100781278, LOC100810327, LOC100808113, LOC100792605, LOC100792122, LOC100776126, LOC100787342, LOC100820234, LOC100778250, LOC100788027, LOC100786991, LOC100816063, LOC100780024, LOC100792588, LOC100798432, Glyma.05G054100, LOC100782284,
LOC100788960, LOC100798475, LOC100795338, LOC100811871, LOC100795127, LOC100816863, LOC100804083, LOC100817123

Metabolite transporter (2):
- EDS5 (MATE efflux family protein 4, chloroplastic-like)
- LOC100778835 (protein DETOXIFICATION 46, chloroplastic)

Metal-citrate complex transporter (14):
LOC100793925, LOC102665577, LOC100810327, LOC100792203, LOC100793398, LOC100805918, LOC100796603, FRD3a, LOC100791044, LOC100780165, LOC100797693, MATE13, FRD3b, MATE

MapMan bin: Solute transport > carrier-mediated transport > MOP superfamily > MATE family
Identifier: 24.2.4.1
Parent bin: Solute transport > carrier-mediated transport > MOP superfamily
Child terms with annotated genes: Solute transport > carrier-mediated transport > MOP superfamily > MATE family > metabolite transporter (DTX) (108); Solute transport > carrier-mediated transport > MOP superfamily > MATE family > metabolite transporter (EDS5) (2); Solute transport > carrier-mediated transport > MOP superfamily > MATE family > metal-citrate complex transporter (FRD) (14)
